Organism: Neomesorhizobium albiziae. Proteins placed by automatic annotation (unreviewed entries).

Sub-pathway: (R)-pantoate from 3-methyl-2-oxobutanoate
Step 1 of 2: 3-methyl-2-oxobutanoate hydroxymethyltransferase (EC 2.1.2.11). Genes: panB (SAMN04488498_12076, A0A1I4E126), panB (SAMN04488498_16510, A0A1I4FX90)
  (6R)-5,10-methylene-5,6,7,8-tetrahydrofolate + 3-methyl-2-oxobutanoate + H2O = 2-dehydropantoate + (6S)-5,6,7,8-tetrahydrofolate [RHEA:11824]
Step 2 of 2: 2-dehydropantoate 2-reductase (EC 1.1.1.169). Genes: SAMN04488498_12172 (A0A1I4E0F2)
  (R)-pantoate + NADP(+) = 2-dehydropantoate + NADPH + H(+) [RHEA:16233]

Sub-pathway: beta-alanine from L-aspartate
Step 1 of 1: aspartate 1-decarboxylase (EC 4.1.1.11). Genes: panD (SAMN04488498_1564, A0A1I4FRB3), panD (SAMN04488498_1545, A0A1I4FS00)
  L-aspartate + H(+) = beta-alanine + CO2 [RHEA:19497]

Sub-pathway: (R)-pantothenate from (R)-pantoate and beta-alanine
Step 1 of 1: pantoate--beta-alanine ligase (AMP-forming) (EC 6.3.2.1). Genes: panC (SAMN04488498_12075, A0A1I4DXT6)
  (R)-pantoate + beta-alanine + ATP = (R)-pantothenate + AMP + diphosphate + H(+) [RHEA:10912]

Pathway: (R)-pantothenate biosynthesis (cofactor biosynthesis) in Neomesorhizobium albiziae.
